Organism: Streptomyces aurantiacus JA 4570. Proteins placed by automatic annotation (unreviewed entries).

Sub-pathway: sn-glycerol 3-phosphate from glycerol
Step 1 of 1: glycerol kinase (EC 2.7.1.30). Genes: glpK (STRAU_1339, S3ZR14), glpK (STRAU_4829, S4AL15)
  glycerol + ATP = sn-glycerol 3-phosphate + ADP + H(+) [RHEA:21644]

Pathway: glycerol degradation via glycerol kinase pathway (polyol metabolism) in Streptomyces aurantiacus JA 4570.
